Coenzyme F420 biosynthesis in Luteimicrobium subarcticum

Class: Cofactor biosynthesis. Proteins placed by automatic annotation (unreviewed entries).

Member: phosphoenolpyruvate guanylyltransferase (EC 2.7.7.105). Genes: fbiD (CLV34_0300, A0A2M8WU77)
  phosphoenolpyruvate + GTP + H(+) = enolpyruvoyl-2-diphospho-5'-guanosine + diphosphate [RHEA:30519]
